A KEGG organism pathway
Organism: Jeongeupia sp. HS-3 (Prokaryotes > Bacteria > Betaproteobacteria > Jeongeupia)
Derived from the reference map by orthology, which does not show that the pathway is active here.

[Reactions]
- L-Methionine => S-Adenosyl-L-methionine. Orthophosphate + Diphosphate + S-Adenosyl-L-methionine <=> ATP + L-Methionine + H2O (R00177, EC 2.5.1.6). Catalysed by S-adenosylmethionine synthetase: metK (JHS3_23090).
- 3-Dehydroshikimate => 3,5-Dehydroshikimate. 3-Dehydroshikimate + NADP+ <=> 3,5-Dehydroshikimate + NADPH + H+ (R12885, EC 1.1.1.25). Catalysed by shikimate dehydrogenase: aroE (JHS3_30210).

The pathway described above: Biosynthesis of various plant secondary metabolites - Jeongeupia sp. HS-3
KEGG pathway jes00999
Class: Metabolism > Biosynthesis of other secondary metabolites
